# Multi-process regulation > Rop-GTPase regulatory system > RopGEF guanine nucleotide exchange factor activities > exchange factor (DHR2)

Organism: Eragrostis curvula
Source: MapMan bin assignment (PLAZA 5.0)

Genes assigned to this bin (2):
- EJB05_06803
- EJB05_52737

Identifier: 27.4.3.2
Parent bin: Multi-process regulation > Rop-GTPase regulatory system > RopGEF guanine nucleotide exchange factor activities
